TRNA-queuosine biosynthesis in Helicobacter magdeburgensis

Class: tRNA modification. Proteins placed by automatic annotation (unreviewed entries).

Member: tRNA-guanosine(34) preQ1 transglycosylase (EC 2.4.2.29). Genes: tgt (LS74_004525, A0A4U8SZX3)
  7-aminomethyl-7-carbaguanine + guanosine(34) in tRNA = 7-aminomethyl-7-carbaguanosine(34) in tRNA + guanine [RHEA:24104]
Member: S-adenosylmethionine:tRNA ribosyltransferase-isomerase (EC 2.4.99.17). Genes: queA (LS74_006550, A0A4U8SYI6)
  7-aminomethyl-7-carbaguanosine(34) in tRNA + S-adenosyl-L-methionine = epoxyqueuosine(34) in tRNA + adenine + L-methionine + 2 H(+) [RHEA:32155]
Member: epoxyqueuosine reductase (EC 1.17.99.6). Genes: queH (LS74_002905, A0A4U8T146)
  epoxyqueuosine(34) in tRNA + AH2 = queuosine(34) in tRNA + A + H2O [RHEA:32159]
